Organism: Microvirga subterranea. Proteins placed by automatic annotation (unreviewed entries).

Member: dTDP-4-dehydrorhamnose 3,5-epimerase (EC 5.1.3.13). Genes: DES45_11116 (A0A370HHP3), DES45_10590 (A0A370HJG8)
  dTDP-4-dehydro-6-deoxy-alpha-D-glucose = dTDP-4-dehydro-beta-L-rhamnose [RHEA:16969]
Member: dTDP-4-dehydrorhamnose reductase (EC 1.1.1.133). Genes: DES45_10591 (A0A370HJ46), DES45_101180 (A0A370HTS8)
  dTDP-beta-L-rhamnose + NADP(+) = dTDP-4-dehydro-beta-L-rhamnose + NADPH + H(+) [RHEA:21796]

Pathway: dTDP-L-rhamnose biosynthesis (carbohydrate biosynthesis) in Microvirga subterranea.
